Membrane bioenergetics in Belnapia rosea CGMCC 1 10758
Subsystem of EMBL GEMs Belnapia rosea CGMCC 1 10758, a genome-scale metabolic model of Belnapia rosea CGMCC 1 10758. It holds 3 reactions and 2 genes.
The model file names no subsystems; reactions are grouped by the subsystem or pathway that their identifiers have in BiGG, VMH, KEGG or MetaCyc, so a group may be only a fragment of its pathway.

- FMN + H+ + Nicotinamide adenine dinucleotide phosphate - reduced → Nicotinamide adenine dinucleotide phosphate + Flavin mononucleotide reduced in the cytosol. FMN reductase  NADPH dependent, encoded by WP_090561283.1.
- H+ + Nicotinamide adenine dinucleotide - reduced + Menaquinone 7 → Nicotinamide adenine dinucleotide + Menaquinol 7 in the cytosol. NADH dehydrogenase  Menaquinone 7  no proton, encoded by WP_090567411.1.
- 2 H+ [cytosol] + Nitrate [cytosol] + Menaquinol 7 [cytosol] → H2O [cytosol] + Nitrite [cytosol] + 2 H+ [extracellular space] + Menaquinone 7 [cytosol]. Nitrate reductase, no gene assigned.